MapMan bin: Multi-process regulation > phosphatidylinositol and inositol phosphate system > biosynthesis > myo-inositol-1-phosphate synthase (MIPS)
Species: Arabidopsis thaliana
Database: MapMan bin assignment (PLAZA 5.0)
Identifier: 27.5.1.3
Parent bin: Multi-process regulation > phosphatidylinositol and inositol phosphate system > biosynthesis

Genes assigned to this bin (3):
- MIPS1 (myo-inositol-1-phosphate synthase 1)
- MIPS2 (myo-inositol-1-phosphate synthase 2)
- MIPS3 (myo-inositol-1-phosphate synthase 3)
